Pathway: Glycosphingolipid biosynthesis - ganglio series - Danaus plexippus (monarch butterfly)
KEGG pathway dpl00604
Organism: Danaus plexippus (monarch butterfly) (Eukaryotes > Animals > Insects > Lepidoptera)
Derived from the reference map by orthology, which does not show that the pathway is active here.
Class: Metabolism > Glycan biosynthesis and metabolism

Reactions
* GM2 => GM3. GM2 + H2O <=> GM3 + N-Acetyl-D-galactosamine (R06004, EC 3.2.1.52). Catalysed by hexosaminidase: KGM_202913, KGM_205116A, KGM_205116B, KGM_213576.

Other genes on the map
* KGM_211256: acetyl-coenzyme A transporter 1 like protein [K03372; EC 2.3.1.-]
